Organism: Paraburkholderia xenovorans LB400. Proteins placed by automatic annotation (unreviewed entries).

Sub-pathway: acetyl-CoA from acetate
Step 1 of 2: acetate kinase (EC 2.7.2.1). Genes: ackA (Bxe_C0051, Q13IW1), ackA (Bxe_B0356, Q13JZ9), ackA (Bxe_B1346, Q13MS3)
  acetate + ATP = acetyl phosphate + ADP [RHEA:11352]

Pathway: acetyl-CoA biosynthesis (metabolic intermediate biosynthesis) in Paraburkholderia xenovorans LB400.
